Histidine metabolism in Acidipropionibacterium thoenii DSM 20276
Subsystem of EMBL GEMs Acidipropionibacterium thoenii DSM 20276, a genome-scale metabolic model of Acidipropionibacterium thoenii DSM 20276. It holds 10 reactions and 11 genes.
The model file names no subsystems; reactions are grouped by the subsystem or pathway that their identifiers have in BiGG, VMH, KEGG or MetaCyc, so a group may be only a fragment of its pathway.

- ATP + Alpha-D-Ribose 5-phosphate ⇌ AMP + H+ + 5-Phospho-alpha-D-ribose 1-diphosphate in the cytosol. Phosphoribosylpyrophosphate synthetase (EC 2.7.6.1), encoded by WP_084648375.1.
- ATP + 5-Phospho-alpha-D-ribose 1-diphosphate → Diphosphate + 1-(5-Phosphoribosyl)-ATP in the cytosol. ATP phosphoribosyltransferase (EC 2.4.2.17), encoded by WP_036925293.1.
- H2O + 1-(5-Phosphoribosyl)-ATP → H+ + Diphosphate + 1-(5-Phosphoribosyl)-AMP in the cytosol. Phosphoribosyl-ATP pyrophosphatase (EC 3.6.1.31), encoded by WP_027587645.1.
- H2O + 1-(5-Phosphoribosyl)-AMP → 1-(5-Phosphoribosyl)-5-[(5-phosphoribosylamino)methylideneamino]imidazole-4-carboxamide in the cytosol. Phosphoribosyl-AMP cyclohydrolase (EC 3.5.4.19), encoded by WP_036924491.1.
- 1-(5-Phosphoribosyl)-5-[(5-phosphoribosylamino)methylideneamino]imidazole-4-carboxamide ⇌ 5-[(5-phospho-1-deoxyribulos-1-ylamino)methylideneamino]-1-(5-phosphoribosyl)imidazole-4-carboxamide in the cytosol. 1-(5-phosphoribosyl)-5-[(5-phosphoribosylamino)methylideneamino)imidazole-4-carboxamide isomerase (EC 5.3.1.16), encoded by WP_027586876.1.
- L-Glutamine + 5-[(5-phospho-1-deoxyribulos-1-ylamino)methylideneamino]-1-(5-phosphoribosyl)imidazole-4-carboxamide → 5-Amino-1-(5-Phospho-D-ribosyl)imidazole-4-carboxamide + D-erythro-1-(Imidazol-4-yl)glycerol 3-phosphate + L-Glutamate + H+ in the cytosol. Imidazole-glycerol-3-phosphate synthase (EC 4.1.3.-), encoded by WP_027587294.1.
- D-erythro-1-(Imidazol-4-yl)glycerol 3-phosphate → H2O + 3-(Imidazol-4-yl)-2-oxopropyl phosphate in the cytosol. Imidazoleglycerol-phosphate dehydratase (EC 4.2.1.19), encoded by WP_027586874.1.
- L-Glutamate + 3-(Imidazol-4-yl)-2-oxopropyl phosphate → 2-Oxoglutarate + L-Histidinol phosphate in the cytosol. Histidinol-phosphate transaminase (EC 2.6.1.9), encoded by WP_036924530.1 or WP_084648189.1.
- H2O + L-Histidinol phosphate → L-Histidinol + Phosphate in the cytosol. Histidinol-phosphatase (EC 3.1.3.15), encoded by WP_027587094.1.
- H2O + L-Histidinol + 2 NAD+ → 3 H+ + L-Histidine + 2 NADH in the cytosol. Histidinol dehydrogenase (EC 1.1.1.23), encoded by WP_027586873.1.

Genes: WP_036925293.1, WP_027586873.1, WP_027587094.1, WP_036924530.1, WP_084648189.1, WP_027587294.1, WP_027586874.1, WP_036924491.1, WP_027587645.1, WP_027586876.1, WP_084648375.1